AGORA2 Lachnospiraceae nov ERR1204046: Cell wall biosynthesis
Organism: Lachnospiraceae nov ERR1204046
29 reactions and 19 genes.
Reactions are grouped by the subsystem they have in other AGORA2 strains.

1. CDP-glycerol polyglycerophosphate glycerophosphotransferase (CDPGLYCGPT)
   N-Acetyl-beta-D-mannosaminyl-1,4-N-acetyl-D- glucosaminyldiphosphoundecaprenol + 45 CDPglycerol ⇌ 45 CMP + 45 H+ + Prenol-45n teichoic acid  (cytoplasm)

2. D-alanine-polyphosphoribitol ligase (ALAPGPL)
   45 D-alanine + 45 ATP + Prenol-45n teichoic acid → 45 AMP + 45 H2O + 45 Diphosphate + Prenol-45n teichoic acid-alanine substituted  (cytoplasm)

3. Teichoic acid D-alanine substituted export (TECAAE)
   Peptidoglycan polymer (n-1 subunits) + Prenol-45n teichoic acid-alanine substituted ⇌ glycerol teichoic acid (n=45), linked, D-ala substituted + Undecaprenyl phosphate  (cytoplasm)
   Genes: ERR1204046.contigs.RAST.CDS.563 and ERR1204046.contigs.RAST.CDS.564

4. UDP-N-acetylglucosamine:undecaprenylphosphate N-acetylglucosamine -1-phosphate transferase (ACGAMT), EC 2.7.8.33
   UDP-N-acetyl-alpha-D-glucosamine(2-) + Undecaprenyl phosphate → UMP + Undecaprenyl diphospho N-acetyl-glucosamine  (cytoplasm)

5. Minor teichoic acid synthesis (n=30) (TECA4S)
   H2O + 30 UDP-N-acetyl-D-galactosamine(2-) + 30 UDPglucose ⇌ minor teichoic acid (acetylgalactosamine glucose phosphate, n=30) + 30 UDP + 30 UMP  (cytoplasm)

6. phospho-N-acetylmuramoyl-pentapeptide-transferase (gamma-glutamate) (PAPPT2), EC 2.7.8.13
   UDP-N-acetylmuramoyl-L-alanyl-gamma-D-glutamyl-L-lysyl-D-alanyl-D-alanine + Undecaprenyl phosphate → Undecaprenyl-diphospho-N-acetylmuramoyl-L-alanyl-gamma-D-glutamyl-L-lysyl-D-alanyl-D-alanine + UMP  (cytoplasm)
   Genes: ERR1204046.contigs.RAST.CDS.3521

7. UDP-N-acetylglucosamine-N-acetylmuramyl-(pentapeptide)pyrophosphoryl-undecaprenol N-acetylglucosamine transferase (UAGPT2), EC 2.4.1.227
   Undecaprenyl-diphospho-N-acetylmuramoyl-L-alanyl-gamma-D-glutamyl-L-lysyl-D-alanyl-D-alanine + UDP-N-acetyl-alpha-D-glucosamine(2-) → H+ + Undecaprenyl-diphospho-N-acetylmuramoyl-(N-acetylglucosamine)-L-alanyl-gamma-D-glutamyl-L-lysyl-D-alanyl-D-alanine + UDP  (cytoplasm)
   Genes: ERR1204046.contigs.RAST.CDS.1783

8. glutamine synthetase (uaaGgla) (GLNSP2), EC 6.3.1.2
   ATP + Ammonium + Undecaprenyl-diphospho-N-acetylmuramoyl-(N-acetylglucosamine)-L-alanyl-gamma-D-glutamyl-L-lysyl-D-alanyl-D-alanine → ADP + H+ + phosphate + Undecaprenyl-diphospho-N-acetylmuramoyl-(N-acetylglucosamine)-L-alanyl-D-isoglutaminyl-L-lysyl-D-alanyl-D-alanine  (cytoplasm)
   Genes: ERR1204046.contigs.RAST.CDS.2757

9. phospho-N-acetylmuramoyl-pentapeptide-transferase (meso-2,6-diaminopimelate) (PAPPT3), EC 2.7.8.13
   Undecaprenyl phosphate + UDP-N-acetylmuramoyl-L-alanyl-D-glutamyl-meso-2,6-diaminopimeloyl-D-alanyl-D-alanine → Undecaprenyl-diphospho-N-acetylmuramoyl-L-alanyl-D-glutamyl-meso-2,6-diaminopimeloyl-D-alanyl-D-alanine + UMP  (cytoplasm)
   Genes: ERR1204046.contigs.RAST.CDS.3521

10. UDP-N-acetylglucosamine-N-acetylmuramyl-(pentapeptide)pyrophosphoryl-undecaprenol N-acetylglucosamine transferase (UAGPT3), EC 2.4.1.227
   UDP-N-acetyl-alpha-D-glucosamine(2-) + Undecaprenyl-diphospho-N-acetylmuramoyl-L-alanyl-D-glutamyl-meso-2,6-diaminopimeloyl-D-alanyl-D-alanine → H+ + Undecaprenyl-diphospho-N-acetylmuramoyl-(N-acetylglucosamine)-L-ala-D-glu-meso-2,6-diaminopimeloyl-D-ala-D-ala + UDP  (cytoplasm)
   Genes: ERR1204046.contigs.RAST.CDS.1783

11. glutamine synthetase (uaagmda) (GLNSP3), EC 6.3.1.2
   ATP + Ammonium + Undecaprenyl-diphospho-N-acetylmuramoyl-(N-acetylglucosamine)-L-ala-D-glu-meso-2,6-diaminopimeloyl-D-ala-D-ala → ADP + H+ + phosphate + Undecaprenyl-diphospho-N-acetylmuramoyl-(N-acetylglucosamine)-L-alanyl-D-glutaminyl-meso-2,6-diaminopimeloyl-D-alanyl-D-alanine  (cytoplasm)
   Genes: ERR1204046.contigs.RAST.CDS.2757

12. Peptidoglycan subunit synthesis (PEPGLY)
   Peptidoglycan polymer (n-1 subunits) + H+ + Undecaprenyl-diphospho-N-acetylmuramoyl-(N-acetylglucosamine)-L-ala-D-glu-meso-2,6-diaminopimeloyl-D-ala-D-ala → Peptidoglycan polymer (n subunits) + CO2 + Undecaprenyl diphosphate  (cytoplasm)
   Genes: ERR1204046.contigs.RAST.CDS.3185

13. undecaprenyl-diphosphatase (UDCPDP), EC 3.6.1.27
   H2O + Undecaprenyl diphosphate → H+ + phosphate + Undecaprenyl phosphate  (cytoplasm)
   Genes: ERR1204046.contigs.RAST.CDS.2595

14. Teichoic acid glucose substituted export (TECAGE)
   Peptidoglycan polymer (n-1 subunits) + Prenol-45n teichoic acid-glucose substituted ⇌ glycerol teichoic acid (n=45), linked, glucose substituted + Undecaprenyl phosphate  (cytoplasm)
   Genes: ERR1204046.contigs.RAST.CDS.563 and ERR1204046.contigs.RAST.CDS.564

15. Teichoic acid unsubstituted export (TECAUE)
   Peptidoglycan polymer (n-1 subunits) + Prenol-45n teichoic acid ⇌ glycerol teichoic acid (n=45), linked, unsubstituted + Undecaprenyl phosphate  (cytoplasm)
   Genes: ERR1204046.contigs.RAST.CDS.563 and ERR1204046.contigs.RAST.CDS.564

16. Polyglycerol-phosphate alpha-glucosyltransferase (PGPGT)
   Prenol-45n teichoic acid + 45 UDPglucose ⇌ 45 H+ + Prenol-45n teichoic acid-glucose substituted + 45 UDP  (cytoplasm)

17. glucosamine-1-phosphate N-acetyltransferase (G1PACT), EC 2.3.1.157
   Acetyl-CoA + D-Glucosamine 1-phosphate → N-Acetyl-D-glucosamine 1-phosphate + CoA + H+  (cytoplasm)
   Genes: ERR1204046.contigs.RAST.CDS.711 and unknown gene

18. glutamine synthetase (uaaAgld) (GLNSP1), EC 6.3.1.2
   ATP + Ammonium + Undecaprenyl-diphospho-N-acetylmuramoyl-(N-acetylglucosamine)-L-alanyl-D-glutamyl-L-lysyl-D-alanyl-D-alanine → ADP + H+ + phosphate + Undecaprenyl-diphospho-N-acetylmuramoyl-(N-acetylglucosamine)-L-alanyl-D-glutaminyl-L-lysyl-D-alanyl-D-alanine  (cytoplasm)
   Genes: ERR1204046.contigs.RAST.CDS.2757

19. Hexadecanoyl(palmitoyl)-glycerol-3-phosphate O-acyltransferase (HDG3PACT)
   Glycerol 3-phosphate + fa6coa,Iso-C16:0 CoA Isohexadecanoyl-CoA ⇌ 1-hexadecanoyl-sn-glycerol 3-phosphate + CoA  (cytoplasm)
   Genes: ERR1204046.contigs.RAST.CDS.657 and ERR1204046.contigs.RAST.CDS.2278

20. phosphoglucosamine mutase (PGAMT), EC 5.4.2.10
   D-Glucosamine 1-phosphate ⇌ D-Glucosamine 6-phosphate  (cytoplasm)
   Genes: ERR1204046.contigs.RAST.CDS.568 or ERR1204046.contigs.RAST.CDS.1477

21. Stearoyl-glycerol-3-phosphate O-acyltransferase (SGAT)
   Glycerol 3-phosphate + Stearoyl-CoA (n-C18:0CoA) → 1-octadecanoyl-sn-glycerol 3-phosphate + CoA  (cytoplasm)
   Genes: ERR1204046.contigs.RAST.CDS.657 and ERR1204046.contigs.RAST.CDS.2278

22. Tetradecanoyl-CoA(myristoyl)-glycerol-3-phosphate O-acyltransferase (TDG3PACT)
   Glycerol 3-phosphate + Tetradecanoyl-CoA (n-C14:0CoA) ⇌ 1-tetradecanoyl-sn-glycerol 3-phosphate + CoA  (cytoplasm)
   Genes: ERR1204046.contigs.RAST.CDS.657 and ERR1204046.contigs.RAST.CDS.2278

23. DTDP-4-Dehydrorhamnose 3, 5-Epimerase (TDPDRE), EC 5.1.3.13
   dTDP-4-dehydro-6-deoxy-alpha-D-glucose(2-) → dTDP-4-dehydro-6-deoxy-L-mannose(2-)  (cytoplasm)
   Genes: ERR1204046.contigs.RAST.CDS.562

24. UDP-N-acetylenolpyruvoylglucosamine reductase (UAPGR), EC 1.1.1.158
   H+ + NADPH + UDP-N-acetyl-3-O-(1-carboxyvinyl)-D-glucosamine → NADP+ + UDP-N-acetylmuramate  (cytoplasm)
   Genes: ERR1204046.contigs.RAST.CDS.1515 or ERR1204046.contigs.RAST.CDS.1166

25. UDP-N-acetylmuramoyl-L-alanine synthetase (UAMAS), EC 6.3.2.8
   L-alanine + ATP + UDP-N-acetylmuramate → ADP + H+ + phosphate + UDP-N-acetylmuramoyl-L-alanine  (cytoplasm)
   Genes: ERR1204046.contigs.RAST.CDS.449

26. UDP-N-acetylmuramoyl-L-alanyl-D-glutamate synthetase (UAMAGS), EC 6.3.2.9
   ATP + D-Glutamate + UDP-N-acetylmuramoyl-L-alanine → ADP + H+ + phosphate + UDP-N-acetylmuramoyl-L-alanyl-D-glutamate  (cytoplasm)
   Genes: ERR1204046.contigs.RAST.CDS.2347

27. UDP-N-acetylmuramoyl-L-alanyl-D-glutamyl-meso-2,6-diaminopimelate synthetase (UAAGDS), EC 6.3.2.13
   meso-2,6-Diaminoheptanedioate + ATP + UDP-N-acetylmuramoyl-L-alanyl-D-glutamate → ADP + H+ + phosphate + UDP-N-acetylmuramoyl-L-alanyl-D-gamma-glutamyl-meso-2,6-diaminopimelate  (cytoplasm)
   Genes: ERR1204046.contigs.RAST.CDS.2366

28. UDP-N-acetylmuramoyl-L-alanyl-D-glutamyl-meso-2,6-diaminopimeloyl-D-alanyl-D-alanine synthetase (UGMDDS), EC 6.3.2.15
   D-Alanyl-D-alanine + ATP + UDP-N-acetylmuramoyl-L-alanyl-D-gamma-glutamyl-meso-2,6-diaminopimelate → ADP + H+ + phosphate + UDP-N-acetylmuramoyl-L-alanyl-D-glutamyl-meso-2,6-diaminopimeloyl-D-alanyl-D-alanine  (cytoplasm)

29. Undecaprenyl diphosphate synthase (UDCPDPS), EC 2.5.1.31
   Farnesyl diphosphate + 8 Isopentenyl diphosphate → 8 Diphosphate + Undecaprenyl diphosphate  (cytoplasm)
   Genes: ERR1204046.contigs.RAST.CDS.1276